Urea cycle in Pomatorhinus ruficollis

Class: Nitrogen metabolism. Proteins placed by automatic annotation (unreviewed entries).

Other members. Genes: Otc (PORRUF_R03793, A0A7L4IW03), Ass1 (PORRUF_R11002, A0A7L4JD04)
